Pathway: O-Antigen repeat unit biosynthesis - Arcobacter roscoffensis
KEGG pathway aros00542
Organism: Arcobacter roscoffensis (Prokaryotes > Bacteria > Campylobacterota > Arcobacter)
Projected from a reference pathway through KEGG orthologs, so not all of it need apply to this organism.
Class: Metabolism > Glycan biosynthesis and metabolism

[Genes]
- NJU99_11075: undecaprenyl/decaprenyl-phosphate alpha-N-acetylglucosaminyl 1-phosphate transferase [K02851; EC 2.7.8.33, 2.7.8.35]
